Protein biosynthesis > ribosome biogenesis > large ribosomal subunit (LSU) > LSU processome > pre-60S ribosomal subunit nuclear assembly > assembly factor (NOP16)
Spirodela polyrhiza, MapMan bin assignment (MapMan store resource 545)

Identifier: 17.1.2.2.1.6
Parent bin: Protein biosynthesis > ribosome biogenesis > large ribosomal subunit (LSU) > LSU processome > pre-60S ribosomal subunit nuclear assembly

Genes assigned to this bin (1):
- spipo3g0035800
